Pathway: Protein export - Macrococcus sp. IME1552
KEGG pathway macr03060
Organism: Macrococcus sp. IME1552 (Prokaryotes > Bacteria > Bacilli > Macrococcus)
Derived from the reference map by orthology, which does not show that the pathway is active here.
Class: Genetic Information Processing > Folding, sorting and degradation

[Genes]
  BHM04_09125: preprotein translocase subunit SecY [K03076]
  BHM04_11340: preprotein translocase subunit SecE [K03073]
  BHM04_06885: preprotein translocase subunit SecG [K03075]
  BHM04_02560: protein translocase subunit SecDF [K12257]
  BHM04_02555: preprotein translocase subunit YajC [K03210]
  BHM04_12220: hypothetical protein [K03217]
  BHM04_07030: preprotein translocase subunit SecA [K03070; EC 7.4.2.8]
  BHM04_05100: signal recognition particle protein [K03106; EC 3.6.5.4]
  ffs (BHM04_10935): signal recognition particle sRNA large type [K01983]
  BHM04_05110: signal recognition particle-docking protein FtsY [K03110]
  BHM04_08515: arsenical pump-driving ATPase [K01551; EC 7.3.2.7, 7.3.-.-]
  BHM04_12385: twin-arginine translocation protein, TatA/E family subunit [K03116]
  BHM04_12390: twin arginine-targeting protein translocase TatC [K03118]
  BHM04_06555: signal peptidase I [K03100; EC 3.4.21.89]
  BHM04_06560: signal peptidase I [K03100; EC 3.4.21.89]
  BHM04_05320: signal peptidase I [K03100; EC 3.4.21.89]
  BHM04_05610: signal peptidase II [K03101; EC 3.4.23.36]
